Pathway: Xylene degradation - Listeria innocua (serotype 6a)
KEGG pathway lin00622
Organism: Listeria innocua (serotype 6a) (Prokaryotes > Bacteria > Bacilli > Listeria)
Derived from the reference map by orthology, which does not show that the pathway is active here.
Class: Metabolism > Xenobiotics biodegradation and metabolism

Reactions
  4-Methylcatechol => 2-Hydroxy-5-methyl-cis,cis-muconic semialdehyde. 4-Methylcatechol + Oxygen <=> 2-Hydroxy-5-methyl-cis,cis-muconic semialdehyde (R05295, EC 1.13.11.2). Catalysed by catechol 2,3-dioxygenase: lin0649.
  2-Hydroxy-5-methyl-cis,cis-muconate <=> 2-Oxo-5-methyl-cis-muconate (R05389, EC 5.3.2.6). Catalysed by 4-oxalocrotonate tautomerase: lin2709.
  2,3-Dihydroxytoluene => 2-Hydroxy-6-keto-2,4-heptadienoate. 2,3-Dihydroxytoluene + Oxygen <=> 2-Hydroxy-6-keto-2,4-heptadienoate (R04089, EC 1.13.11.2). Catalysed by catechol 2,3-dioxygenase: lin0649.
